Toll and Imd signaling pathway - Seriola lalandi dorsalis (Yellowtail amberjack)
KEGG pathway slal04624
Organism: Seriola lalandi dorsalis (Yellowtail amberjack) (Eukaryotes > Animals > Fishes > other Teleostei)
Projected from a reference pathway through KEGG orthologs, so not all of it need apply to this organism.
Class: Organismal Systems > Immune system

Interactions and regulation (reference wiring, genes placed by orthology)
irak4 binds 111656280 [MYD88] and irak1.
irak1 activates nfkbiab/111672507 [NFKBIA] by phosphorylation.
nfkbiab/111672507 [NFKBIA] binds rel.
fbxw11a activates nfkbiab/111672507 [NFKBIA] by ubiquitination.
duox activates Hydrogen peroxide.
mapk13 group (mapk13, mapk12a, mapk12b, mapk11, mapk14b, mapk14a, 111653210 [P38]) activates atf2 by phosphorylation.
ube2d4 group (ube2d4, ube2d2, ube2d1b, ube2d2l, 111649448 [UBE2D], 111663731 [UBE2D], 111672825 [UBE2D]) binds birc2.
birc2 binds ube2na/ube2nb.
birc2 binds casp10/casp8 (ubiquitination).
casp10/casp8 binds fadd/111644206 [FADD].
map3k7/111645547 [MAP3K7] activates map2k7 by phosphorylation.
map3k7/111645547 [MAP3K7] binds tab2.
map2k7 activates mapk9 group (mapk9, mapk10, mapk8a, 111664771 [JNK]) by phosphorylation.
ikbkb activates nfkb1 by phosphorylation.
faf1 inhibits nfkb1.

Genes
pglyrp5 (111651322): peptidoglycan recognition protein [K01446]
pglyrp2 (111659780): peptidoglycan recognition protein [K01446]
111644206: FAS-associated death domain protein-like [K02373]
fadd (111669290): FAS-associated death domain protein-like [K02373]
nfkb1 (111665614): LOW QUALITY PROTEIN: nuclear factor NF-kappa-B p105 subunit-like [K02580]
fbxw11a (111646646): F-box/WD repeat-containing protein 11 isoform X1 [K03362]
casp10 (111648895): caspase-8-like isoform X1 [K04398; EC 3.4.22.61]
casp8 (111666542): caspase-8 [K04398; EC 3.4.22.61]
tab2 (111645234): TGF-beta-activated kinase 1 and MAP3K7-binding protein 2 isoform X1 [K04404]
111645547: mitogen-activated protein kinase kinase kinase 7-like [K04427; EC 2.7.11.25]
map3k7 (111661524): LOW QUALITY PROTEIN: mitogen-activated protein kinase kinase kinase 7 [K04427; EC 2.7.11.25]
map3k4 (111658959): mitogen-activated protein kinase kinase kinase 4 isoform X1 [K04428; EC 2.7.11.25]
map2k7 (111659787): dual specificity mitogen-activated protein kinase kinase 7 isoform X1 [K04431; EC 2.7.12.2]
mapk9 (111646556): mitogen-activated protein kinase 9-like [K04440; EC 2.7.11.24]
mapk10 (111656807): mitogen-activated protein kinase 10 isoform X1 [K04440; EC 2.7.11.24]
mapk8a (111658196): mitogen-activated protein kinase 8-like isoform X1 [K04440; EC 2.7.11.24]
111664771: mitogen-activated protein kinase 8 [K04440; EC 2.7.11.24]
mapk13 (111650024): mitogen-activated protein kinase 13-like [K04441; EC 2.7.11.24]
111653210: mitogen-activated protein kinase 14A-like [K04441; EC 2.7.11.24]
mapk12a (111661800): mitogen-activated protein kinase 12-like [K04441; EC 2.7.11.24]
mapk12b (111667284): mitogen-activated protein kinase 12-like [K04441; EC 2.7.11.24]
mapk11 (111667336): mitogen-activated protein kinase 11-like [K04441; EC 2.7.11.24]
mapk14b (111667674): mitogen-activated protein kinase 14A isoform X1 [K04441; EC 2.7.11.24]
mapk14a (111670673): mitogen-activated protein kinase 14A-like isoform X1 [K04441; EC 2.7.11.24]
june (111648134): transcription factor AP-1-like [K04448]
jun (111666541): transcription factor AP-1 [K04448]
jun (111671973): transcription factor AP-1-like isoform X1 [K04448]
atf2 (111654625): cyclic AMP-dependent transcription factor ATF-2 [K04450]
111656280: myeloid differentiation primary response protein MyD88 [K04729]
irak1 (111654973): interleukin-1 receptor-associated kinase 1 isoform X1 [K04730; EC 2.7.11.1]
irak4 (111650410): interleukin-1 receptor-associated kinase 4 isoform X1 [K04733; EC 2.7.11.1]
111672507: NF-kappa-B inhibitor alpha-like [K04734]
nfkbiab (111673714): NF-kappa-B inhibitor alpha [K04734]
ube2d4 (111644962): ubiquitin-conjugating enzyme E2 D4 isoform X1 [K06689; EC 2.3.2.23]
ube2d2 (111646486): ubiquitin-conjugating enzyme E2 D2 isoform X1 [K06689; EC 2.3.2.23]
111649448: ubiquitin-conjugating enzyme E2 2-like [K06689; EC 2.3.2.23]
111663731: ubiquitin-conjugating enzyme E2 D4-like [K06689; EC 2.3.2.23]
ube2d1b (111664399): ubiquitin-conjugating enzyme E2 D4-like [K06689; EC 2.3.2.23]
ube2d2l (111665602): ubiquitin-conjugating enzyme E2 2-like isoform X1 [K06689; EC 2.3.2.23]
111672825: ubiquitin-conjugating enzyme E2 D2-like isoform X1 [K06689; EC 2.3.2.23]
ikbkb (111665990): inhibitor of nuclear factor kappa-B kinase subunit beta [K07209; EC 2.7.11.10]
rel (111669393): proto-oncogene c-Rel [K09254]
ube2na (111655333): ubiquitin-conjugating enzyme E2 N [K10580; EC 2.3.2.23]
ube2nb (111663611): ubiquitin-conjugating enzyme E2 N-like [K10580; EC 2.3.2.23]
duox (111658523): dual oxidase 1 [K13411; EC 1.6.3.1, 1.11.1.-]
birc2 (111666176): baculoviral IAP repeat-containing protein 2/3 [K16060]
faf1 (111651863): FAS-associated factor 1 [K20703]
